A KEGG organism pathway
Organism: Roseburia hominis (Prokaryotes > Bacteria > Clostridia > Roseburia)
Derived from the reference map by orthology, which does not show that the pathway is active here.

## Reaction sequence 1
1. Acetyl-CoA <=> Acetyl phosphate. Acetyl-CoA + Orthophosphate <=> CoA + Acetyl phosphate (R00230, EC 2.3.1.8). Catalysed by phosphate acetyltransferase: RHOM_14390.
2. Acetyl phosphate <=> Acetate. ATP + Acetate <=> ADP + Acetyl phosphate (R00315, EC 2.7.2.1). Catalysed by acetate kinase: RHOM_09880.

## Further reactions
* Pyruvate <=> Acetyl-CoA. 2 Reduced ferredoxin + Acetyl-CoA + CO2 + 2 H+ <=> 2 Oxidized ferredoxin + Pyruvate + CoA (R01196, EC 1.2.7.1). Catalysed by pyruvate ferredoxin oxidoreductase alpha subunit: RHOM_00305; pyruvate ferredoxin oxidoreductase gamma subunit: RHOM_00310; pyruvate-ferredoxin/flavodoxin oxidoreductase: RHOM_04835.
* Pyruvate <=> Acetyl-CoA. Pyruvate + CoA + Oxidized flavodoxin <=> Acetyl-CoA + CO2 + Reduced flavodoxin (R10866, EC 1.2.8.1). Catalysed by pyruvate-ferredoxin/flavodoxin oxidoreductase: RHOM_04835.
* Pyruvate <=> Phosphoenolpyruvate. ATP + Pyruvate + Orthophosphate <=> AMP + Phosphoenolpyruvate + Diphosphate (R00206, EC 2.7.9.1). Catalysed by pyruvate, orthophosphate dikinase: RHOM_06305.
* Phosphoenolpyruvate => Pyruvate. ATP + Pyruvate <=> ADP + Phosphoenolpyruvate (R00200, EC 2.7.1.40). Catalysed by pyruvate kinase: RHOM_03315, RHOM_14705.
* Acetyl phosphate => Acetate. Acetyl phosphate + H2O <=> Acetate + Orthophosphate (R00317, EC 3.6.1.7). Catalysed by acylphosphatase: RHOM_14350.
* Acetyl-CoA + Formate <=> Pyruvate. Acetyl-CoA + Formate <=> CoA + Pyruvate (R00212, EC 2.3.1.54). Catalysed by formate C-acetyltransferase: RHOM_02190.
* Acetyl-CoA => Acetoacetyl-CoA. 2 Acetyl-CoA <=> CoA + Acetoacetyl-CoA (R00238, EC 2.3.1.9). Catalysed by acetyl-CoA C-acetyltransferase: RHOM_02765.
* (S)-Malate <=> Pyruvate. (S)-Malate + NAD+ <=> Pyruvate + CO2 + NADH + H+ (R00214, EC 1.1.1.38). Catalysed by malate dehydrogenase (oxaloacetate-decarboxylating): RHOM_09600.
* Acetyl-CoA => alpha-Isopropylmalate. alpha-Isopropylmalate + CoA <=> Acetyl-CoA + 3-Methyl-2-oxobutanoic acid + H2O (R01213, EC 2.3.3.13). Catalysed by 2-isopropylmalate synthase: RHOM_13905.
* Oxaloacetate <=> Phosphoenolpyruvate. ATP + Oxaloacetate <=> ADP + Phosphoenolpyruvate + CO2 (R00341, EC 4.1.1.49). Catalysed by phosphoenolpyruvate carboxykinase (ATP): RHOM_10160.
* Phosphoenolpyruvate => Pyruvate. Nucleoside triphosphate + Pyruvate <=> NDP + Phosphoenolpyruvate (R02320, EC 2.7.1.40). Catalysed by pyruvate kinase: RHOM_03315, RHOM_14705.
* Oxaloacetate => Pyruvate. Oxaloacetate + 2 Sodium cation <=> Pyruvate + CO2 + 2 Sodium cation (R12212, EC 7.2.4.2). Catalysed by oxaloacetate decarboxylase (Na+ extruding) subunit alpha: RHOM_08405; carboxybiotin decarboxylase: RHOM_08410.
* (S)-Malate <=> Fumarate. (S)-Malate <=> Fumarate + H2O (R01082, EC 4.2.1.2). Catalysed by fumarate hydratase subunit alpha: RHOM_00065; fumarate hydratase subunit beta: RHOM_00070.
* (S)-Lactate <=> Pyruvate. (S)-Lactate + NAD+ <=> Pyruvate + NADH + H+ (R00703, EC 1.1.1.27). Catalysed by L-lactate dehydrogenase: RHOM_15885.
* Ethanol <=> Acetaldehyde. Ethanol + NAD+ <=> Acetaldehyde + NADH + H+ (R00754, EC 1.1.1.1). Catalysed by alcohol dehydrogenase: RHOM_16595.
* (R)-S-Lactoylglutathione => (R)-Lactate. (R)-S-Lactoylglutathione + H2O <=> Glutathione + (R)-Lactate (R01736, EC 3.1.2.6). Catalysed by hydroxyacylglutathione hydrolase: RHOM_11650, RHOM_09515.
* (R)-S-Lactoylglutathione <=> Methylglyoxal. (R)-S-Lactoylglutathione <=> Glutathione + Methylglyoxal (R02530, EC 4.4.1.5). Catalysed by lactoylglutathione lyase: RHOM_12490.

Name of this pathway: Pyruvate metabolism - Roseburia hominis
KEGG pathway rho00620
Class: Metabolism > Carbohydrate metabolism

## Modules complete in this genome
* Phosphate acetyltransferase-acetate kinase pathway, acetyl-CoA => acetate (M00579)
* Pyruvate oxidation, pyruvate => acetyl-CoA (M00307)
